Fatty acid biosynthesis in Herbiconiux flava

Class: Lipid metabolism. Proteins placed by automatic annotation (unreviewed entries).

Member: beta-ketoacyl-[acyl-carrier-protein] synthase I (EC 2.3.1.41); beta-ketoacyl-[acyl-carrier-protein] synthase II (EC 2.3.1.179). Genes: BJ984_002722 (A0A852SS85)
  a fatty acyl-[ACP] + malonyl-[ACP] + H(+) = a 3-oxoacyl-[ACP] + holo-[ACP] + CO2 [RHEA:22836]
  (9Z)-hexadecenoyl-[ACP] + malonyl-[ACP] + H(+) = 3-oxo-(11Z)-octadecenoyl-[ACP] + holo-[ACP] + CO2 [RHEA:55040]
Other members. Genes: acpP (BJ984_002721, A0A852SS07)
